One subsystem of Photobacterium_phosphoreum_S48_bc43_testmultiplegenomes (TheMEMOLab/SalmonMicrobialGenomeAtlas_SMGA), a genome-scale metabolic model of Photobacterium phosphoreum: 11 reactions and 16 genes.
The model file names no subsystems; reactions are grouped by the subsystem or pathway that their identifiers have in BiGG, VMH, KEGG or MetaCyc, so a group may be only a fragment of its pathway.

- NAD+ + L-Malate ⇌ H+ + NADH + Oxaloacetate in the cytosol. S malate NAD plus oxidoreductase (EC 1.1.1.299, 1.1.1.37), encoded by Photobacterium_phosphoreum_S48_bc43__testmultiplegenomes.RAST.CDS.499 or Photobacterium_phosphoreum_S48_bc43__testmultiplegenomes.RAST.CDS.500.
- H2O + Acetyl-CoA + Oxaloacetate → H+ + CoA + Citrate in the cytosol. acetyl CoA oxaloacetate C acetyltransferase thioester hydrolysing (EC 2.3.3.1, 2.3.3.16, 2.3.3.3), encoded by Photobacterium_phosphoreum_S48_bc43__testmultiplegenomes.RAST.CDS.1202.
- Citrate ⇌ H2O + Cis-Aconitate in the cytosol. citrate hydro lyase cis aconitate forming (EC 4.2.1.3, 4.2.1.4), encoded by Photobacterium_phosphoreum_S48_bc43__testmultiplegenomes.RAST.CDS.3121 or Photobacterium_phosphoreum_S48_bc43__testmultiplegenomes.RAST.CDS.3123 or Photobacterium_phosphoreum_S48_bc43__testmultiplegenomes.RAST.CDS.3124 or Photobacterium_phosphoreum_S48_bc43__testmultiplegenomes.RAST.CDS.3122.
- Isocitrate ⇌ H2O + Cis-Aconitate in the cytosol. isocitrate hydro lyase cis aconitate forming (EC 4.2.1.3), encoded by Photobacterium_phosphoreum_S48_bc43__testmultiplegenomes.RAST.CDS.3122 or Photobacterium_phosphoreum_S48_bc43__testmultiplegenomes.RAST.CDS.3121 or Photobacterium_phosphoreum_S48_bc43__testmultiplegenomes.RAST.CDS.3124 or Photobacterium_phosphoreum_S48_bc43__testmultiplegenomes.RAST.CDS.3123.
- ATP + CoA + Succinate ⇌ ADP + Phosphate + Succinyl-CoA in the cytosol. Succinate CoA ligase ADP forming (EC 6.2.1.5), encoded by (Photobacterium_phosphoreum_S48_bc43__testmultiplegenomes.RAST.CDS.1212 or Photobacterium_phosphoreum_S48_bc43__testmultiplegenomes.RAST.CDS.1213) and Photobacterium_phosphoreum_S48_bc43__testmultiplegenomes.RAST.CDS.1211.
- Succinyl-CoA + Dihydrolipoamide ⇌ CoA + S-Succinyldihydrolipoamide in the cytosol. succinyl CoA enzyme N6 dihydrolipoyllysine S succinyltransferase (EC 2.3.1.61), encoded by Photobacterium_phosphoreum_S48_bc43__testmultiplegenomes.RAST.CDS.1210.
- 3-Carboxy-1-hydroxypropyl-ThPP + Lipoamide ⇌ Thiamine diphosphate + S-Succinyldihydrolipoamide in the cytosol. R03316 (EC 1.2.4.2), encoded by Photobacterium_phosphoreum_S48_bc43__testmultiplegenomes.RAST.CDS.1209.
- H+ + Thiamine diphosphate + 2-Oxoglutarate → CO2 + 3-Carboxy-1-hydroxypropyl-ThPP in the cytosol. R00621 (EC 1.2.4.2), encoded by Photobacterium_phosphoreum_S48_bc43__testmultiplegenomes.RAST.CDS.1209.
- L-Malate ⇌ H2O + Fumarate in the cytosol. S malate hydro lyase fumarate forming (EC 4.2.1.2), encoded by Photobacterium_phosphoreum_S48_bc43__testmultiplegenomes.RAST.CDS.4620 or Photobacterium_phosphoreum_S48_bc43__testmultiplegenomes.RAST.CDS.1424.
- NADP+ + Isocitrate ⇌ H+ + NADPH + Oxalatosuccinate(3-) in the cytosol. Isocitrate NADP plus oxidoreductase (EC 1.1.1.42), encoded by Photobacterium_phosphoreum_S48_bc43__testmultiplegenomes.RAST.CDS.2475 or Photobacterium_phosphoreum_S48_bc43__testmultiplegenomes.RAST.CDS.2474.
- H+ + Oxalatosuccinate(3-) → CO2 + 2-Oxoglutarate in the cytosol. oxalosuccinate carboxy lyase 2 oxoglutarate forming (EC 1.1.1.42, 4.1.1.-), encoded by Photobacterium_phosphoreum_S48_bc43__testmultiplegenomes.RAST.CDS.2475 or Photobacterium_phosphoreum_S48_bc43__testmultiplegenomes.RAST.CDS.2474.

Subsystem: Citrate cycle (TCA cycle)